Pathway: Cornified envelope formation - Shinella sumterensis
KEGG pathway ssum04382
Organism: Shinella sumterensis (Prokaryotes > Bacteria > Alphaproteobacteria > Shinella)
The steps and any description are KEGG's general ones. This genome's genes are matched to them by orthology.
Class: Organismal Systems > Development and regeneration

## Genes
* hutH (Q9314_03840): histidine ammonia-lyase [K01745; EC 4.3.1.3]
* Q9314_17090: aromatic amino acid lyase [K01745; EC 4.3.1.3]
* Q9314_00500: ceramide glucosyltransferase [K29114; EC 2.4.1.-]
